A KEGG organism pathway
Organism: Paraphotobacterium marinum (Prokaryotes > Bacteria > other Gammaproteobacteria > Paraphotobacterium)
The steps and any description are KEGG's general ones. This genome's genes are matched to them by orthology.

Reactions
* 1D-myo-Inositol 3-phosphate => myo-Inositol. 1D-myo-Inositol 3-phosphate + H2O <=> myo-Inositol + Orthophosphate (R01187, EC 3.1.3.25). Catalysed by myo-inositol-1(or 4)-monophosphatase: CF386_05145.
* Inositol 1-phosphate => myo-Inositol. Inositol 1-phosphate + H2O <=> myo-Inositol + Orthophosphate (R01185, EC 3.1.3.25). Catalysed by myo-inositol-1(or 4)-monophosphatase: CF386_05145.
* Glycerone phosphate => D-Glyceraldehyde 3-phosphate. D-Glyceraldehyde 3-phosphate <=> Glycerone phosphate (R01015, EC 5.3.1.1). Catalysed by triosephosphate isomerase (TIM): CF386_02740.
* myo-Inositol 4-phosphate => myo-Inositol. myo-Inositol 4-phosphate + H2O <=> myo-Inositol + Orthophosphate (R01186, EC 3.1.3.25). Catalysed by myo-inositol-1(or 4)-monophosphatase: CF386_05145.

The pathway described above: Inositol phosphate metabolism - Paraphotobacterium marinum
KEGG pathway pmai00562
Class: Metabolism > Carbohydrate metabolism
